Enterobacter roggenkampii 120063

Carbohydrate-active enzymes of this genome, by CAZy family (locus or protein name [GenBank protein]).
Taxonomy ID: 1812935
Lineage: cellular organisms; Bacteria; Pseudomonadati; Pseudomonadota; Gammaproteobacteria; Enterobacterales; Enterobacteriaceae; Enterobacter; Enterobacter cloacae complex
Glycoside Hydrolases (GH) in 70 proteins; GlycosylTransferases (GT) in 42 proteins; Carbohydrate Esterases (CE) in 6 proteins; Carbohydrate-Binding Modules (CBM) in 15 proteins

GH1
  KK030_04000 (BglA) [WCF41231.1]
  KK030_16255 [WCF39033.1]
  KK030_07360 (AscB) [WCF41845.1]
  KK030_04705 [WCF41361.1]
  KK030_06105 [WCF41616.1]
GH2
  KK030_12615 [WCF38367.1]
  KK030_18405 [WCF39427.1]
GH3
  KK030_14465 (NagZ) [WCF42859.1]
  KK030_07400 (BglX) [WCF41853.1]
  KK030_13845 [WCF38584.1]
GH4
  KK030_00075 [WCF40533.1]
  KK030_05595 [WCF41523.1]
  KK030_14040 [WCF38618.1]
GH8
  KK030_23085 [WCF42920.1]
  KK030_23045 (BcsZ) [WCF42918.1]
GH13
  KK030_09020 (AmyA) [WCF42152.1]
  KK030_12515 (TreY) [WCF38349.1]
  KK030_00760 [WCF40660.1]
  KK030_21095 (TreC) [WCF39922.1]
  KK030_12335 [WCF38319.1]
  KK030_03640 (fragment) [WCF41167.1]
GH18
  KK030_14200 [WCF38650.1]
GH18+CBM5+CBM5
  KK030_15870 [WCF38957.1]
GH19
  KK030_09255 [WCF42195.1]
GH19+CBM73
  KK030_15850 [WCF38954.1]
GH20
  KK030_21075 [WCF39919.1]
GH23
  KK030_05940 [WCF42794.1]
  KK030_03740 (MltC) [WCF42778.1]
  KK030_17725 [WCF39299.1]
  KK030_10205 (EmtA) [WCF42367.1]
  KK030_08935 [WCF42137.1]
  KK030_20455 (SltY) [WCF39809.1]
  KK030_05460 (MltF) [WCF41496.1]
GH23+CBM50+CBM50
  KK030_19365 (MltD) [WCF39607.1]
GH24
  KK030_17855 [WCF39323.1]
  KK030_08845 [WCF42119.1]
GH31
  KK030_16230 [WCF39028.1]
  KK030_24120 [WCF40456.1]
  KK030_00260 (YicI) [WCF40568.1]
GH32
  KK030_11915 [WCF42686.1]
  KK030_24920 [WCF43125.1]
  KK030_07515 [WCF41873.1]
GH36
  KK030_23995 [WCF40431.1]
GH37
  KK030_22970 [WCF40260.1]
  KK030_10225 [WCF42371.1]
GH38
  KK030_16720 (MngB) [WCF39117.1]
GH43
  KK030_19945 [WCF39712.1]
GH43+CBM91
  KK030_21000 [WCF39905.1]
GH65
  KK030_11180 [WCF42552.1]
GH73
  KK030_00765 [WCF40661.1]
  KK030_14595 (FlgJ) [WCF38725.1]
GH77
  KK030_22505 (MalQ) [WCF40178.1]
GH102
  KK030_04310 (MltA) [WCF41284.1]
GH103
  KK030_04785 (MltB) [WCF41377.1]
GH108
  KK030_08090 [WCF41983.1]
GH186
  KK030_14750 (MdoG) [WCF38756.1]
  KK030_12260 [WCF42751.1]
GHnc
  KK030_25325 [WCF43002.1]
  KK030_26035 [WCF43186.1]
  KK030_00105 [WCF40538.1]
  KK030_14510 (YceG) [WCF38708.1]
GT2
  KK030_22725 (ArnC) [WCF42911.1]
  KK030_02510 (WcaA) [WCF42767.1]
  KK030_14745 (MdoH) [WCF38755.1]
  KK030_00530 [WCF40620.1]
  KK030_07875 [WCF41943.1]
  KK030_00480 [WCF40610.1]
  KK030_03595 (PgaC) [WCF41161.1]
  KK030_07735 (WcaE) [WCF41917.1]
  KK030_12585 [WCF38362.1]
  KK030_22650 [WCF40205.1]
  KK030_00460 [WCF40606.1]
  KK030_07715 (WcaA) [WCF41913.1]
GT4
  KK030_07760 (WcaI) [WCF41921.1]
  KK030_00495 [WCF40613.1]
  KK030_07790 (WcaL) [WCF41927.1]
  KK030_07880 [WCF41944.1]
  KK030_00490 [WCF40612.1]
GT5
  KK030_24875 (GlgA) [WCF43118.1]
  KK030_22545 (GlgA) [WCF42909.1]
GT9
  KK030_00505 (RfaC) [WCF40615.1]
  KK030_00510 (RfaF) [WCF40616.1]
  KK030_00500 (RfaQ) [WCF40614.1]
GT19
  KK030_19515 (LpxB) [WCF39629.1]
GT20
  KK030_09665 (OtsA) [WCF42264.1]
GT26
  KK030_23375 (RffM) [WCF40322.1]
GT28
  KK030_20045 (MurG) [WCF39732.1]
GT30
  KK030_00465 (WaaA) [WCF40607.1]
GT35
  KK030_24870 (GlgP) [WCF43117.1]
  KK030_22510 (MalP) [WCF40179.1]
  KK030_22540 (GlgP) [WCF40185.1]
GT51
  KK030_22415 (MrcA) [WCF40160.1]
  KK030_19670 (MrcB) [WCF39660.1]
  KK030_02165 (MtgA) [WCF40906.1]
  KK030_05610 (PbpC) [WCF41526.1]
GT56
  KK030_23385 [WCF40324.1]
GT83
  KK030_22710 (ArnT) [WCF40217.1]
GT119
  KK030_20050 (FtsW) [WCF39733.1]
  KK030_17070 (MrdB) [WCF39176.1]
GT120
  KK030_23380 (WzyE) [WCF40323.1]
GTnc
  KK030_08110 [WCF41986.1]
  KK030_07725 (WcaC) [WCF41915.1]
  KK030_07870 [WCF41942.1]
CE4
  KK030_15055 (PuuE) [WCF38806.1]
CE4+GH153
  KK030_03600 (PgaB) [WCF41162.1]
CE8
  KK030_16545 [WCF39090.1]
CE9
  KK030_16915 (NagA) [WCF39154.1]
CE11
  KK030_20015 (LpxC) [WCF39726.1]
CEnc
  KK030_14035 (ChbG) [WCF38617.1]
CBM34+GH13
  KK030_18715 (MalZ) [WCF39487.1]
CBM48+GH13
  KK030_24970 (GlgX) [WCF43130.1]
  KK030_24975 (GlgB) [WCF43131.1]
  KK030_24885 (GlgB) [WCF43120.1]
  KK030_12520 (TreZ) [WCF38350.1]
  KK030_22555 (GlgX) [WCF40187.1]
  KK030_22560 (GlgB) [WCF40188.1]
  KK030_12510 (GlgX) [WCF38348.1]
CBM50
  KK030_04065 (ActS) [WCF41243.1]
  KK030_09865 (MepM) [WCF42301.1]
  KK030_04550 (NlpD) [WCF41331.1]